Lysine metabolism in Veillonella montpellierensis DNF00314
Subsystem of AGORA2 Veillonella montpellierensis DNF00314, a genome-scale metabolic model of Veillonella montpellierensis DNF00314, version 2.01. It holds 7 reactions and 6 genes.

1. L,L-diaminopimelate aminotransferase (26DAPLLAT), EC 2.6.1.83
   LL-2,6-Diaminoheptanedioate + 2-Oxoglutarate <-> L-glutamate + Water + proton + 2,3,4,5-Tetrahydrodipicolinate  (cytosol)
   Genes: HMPREF0872_RS06710

2. diaminopimelate epimerase (DAPE), EC 5.1.1.7
   LL-2,6-Diaminoheptanedioate <-> meso-2,6-Diaminoheptanedioate  (cytosol)
   Genes: HMPREF0872_RS04855

3. diaminopimelate decarboxylase (DAPDC), EC 4.1.1.20
   meso-2,6-Diaminoheptanedioate + proton -> Carbon dioxide + L-lysine  (cytosol)
   Genes: HMPREF0872_RS02950

4. lysine decarboxylase (LYSDC), EC 4.1.1.18
   proton + L-lysine -> 1,5-Diaminopentane + Carbon dioxide  (cytosol)
   Genes: HMPREF0872_RS07210

5. dihydrodipicolinate synthase (DHDPS), EC 4.3.3.7
   L-Aspartate 4-semialdehyde + Pyruvate -> 2,3-Dihydrodipicolinate + 2 Water + proton  (cytosol)
   Genes: HMPREF0872_RS02290

6. dihydrodipicolinate reductase (NADPH) (DHDPRy), EC 1.3.1.26
   2,3-Dihydrodipicolinate + proton + Nicotinamide adenine dinucleotide phosphate - reduced -> Nicotinamide adenine dinucleotide phosphate + 2,3,4,5-Tetrahydrodipicolinate  (cytosol)
   Genes: HMPREF0872_RS02300

7. L-2-Amino-6-oxopimelate conversion to 2,3,4,5-Tetrahydrodipicolinate (spontaneous) (L2A6ODs)
   L-2-Amino-6-oxopimelate -> Water + proton + 2,3,4,5-Tetrahydrodipicolinate  (cytosol)